# Vancomycin resistance - Listeria innocua (serotype 6a)
KEGG pathway lin01502
Organism: Listeria innocua (serotype 6a) (Prokaryotes > Bacteria > Bacilli > Listeria)
Projected from a reference pathway through KEGG orthologs, so not all of it need apply to this organism.
Class: Human Diseases > Drug resistance: antimicrobial

Vancomycin (VCM) is a glycopeptide antibiotic agent that inhibits the synthesis of peptidolgycan in the production of bacterial cell walls. It is active in most Gram-positive bacteria and acts by binding to the D-Ala-D-Ala C-terminus of pentapeptide, thus blocking the addition of subunits to the peptidoglycan backbone. The resistance to VCM was first described among enterococci in the late 1980s in Europe. Subsequently, vancomycin-resistant enteococci (VRE) have been observed in many countries. The genes encoding resistance are carried on plasmids that can tranfer themselves from cell to cell and on tranponsons that can jump from plamids to the chromosome. Up to now, at least six resistance operon types are characterized, namely VanA, VanB, VanC, VanD, VanE and VanG. The VanA and VanB operons are detected on plasmids or in the chromosome, whereas the rest are found in the chromosome. In addition, Streptomyces, which is non-pathogenic, non-glycopeptide-producing actinomycete, also shows high-level resistance to VCM. In Streptomyces, novel genes (vanK and vanJ) are characterized with no counterparts found in the resistance clusters of pathogenic bacteria. The expression of vancomycin resistance pathway is induced by the VanS-VanR two component system, and D-Ala-D-Lac or D-Ala-D-Ser dipsipeptides are formed in place of D-Ala-D-Ala dipeptide. Thus, VCM cannot bind to pentadepsipeptide[D-Lac] or pentadepsipeptide[D-Ser]. The D-Ala-D-Lac variation shows high levels of resistance to VCM, especially in VanA type, wheras the D-Ala-D-Ser variation shows low levels of resistance. The modified pepidoglycan can interact with cross-linking enzymes (PBPs), thus cell wall is successfully formed.

[Genes]
  ddlA: D-alanine--D-alanine ligase [K01921; EC 6.3.2.4]
  lin0885: similar to alanine racemase [K01775; EC 5.1.1.1]
  murF: UDP-N-acetylmuramoylalanyl-D-glutamyl-2,6-diaminopimelate-D-alanyl-D-alanyl ligase [K01929; EC 6.3.2.10]
  mraY: similar to phospho-N-acetylmuramoyl-pentapeptide transferase [K01000; EC 2.7.8.13]
  murG: similar to peptidoglycan synthesis enzymes, putative phospho-N-acetylmuramoyl-pentapeptide-transferase [K02563; EC 2.4.1.227]
  lin1969: similar to similar to D-alanyl-D-alanine carboxypeptidases [K07260; EC 3.4.17.14]
